Organism: Pedobacter terrae. Proteins placed by automatic annotation (unreviewed entries).

Other members. Genes: SAMN05421827_102230 (A0A1G7Q9Q6)

Pathway: methylamine degradation (one-carbon metabolism) in Pedobacter terrae.
